Organism: Sulfurimonas paralvinellae. Proteins placed by automatic annotation (unreviewed entries).

Sub-pathway: 1-deoxy-D-xylulose 5-phosphate from D-glyceraldehyde 3-phosphate and pyruvate
Step 1 of 1: 1-deoxy-D-xylulose-5-phosphate synthase (EC 2.2.1.7). Genes: dxs (FM071_07850, A0A7M1BAT5)
  D-glyceraldehyde 3-phosphate + pyruvate + H(+) = 1-deoxy-D-xylulose 5-phosphate + CO2 [RHEA:12605]

Pathway: 1-deoxy-D-xylulose 5-phosphate biosynthesis (metabolic intermediate biosynthesis) in Sulfurimonas paralvinellae.
